# Aminoacyl-tRNA biosynthesis - Staphylococcus gallinarum
KEGG pathway sgai00970
Organism: Staphylococcus gallinarum (Prokaryotes > Bacteria > Bacilli > Staphylococcus)
The steps and any description are KEGG's general ones. This genome's genes are matched to them by orthology.
Only part of this genome's gene assignments is listed here.
Class: Genetic Information Processing > Translation

[Reactions]
* L-Tyrosine => L-Tyrosyl-tRNA(Tyr). ATP + L-Tyrosine + tRNA(Tyr) <=> AMP + Diphosphate + L-Tyrosyl-tRNA(Tyr) (R02918, EC 6.1.1.1). Catalysed by tyrosyl-tRNA synthetase: tyrS (K3U27_06180).
* L-Alanine => L-Alanyl-tRNA. ATP + L-Alanine + tRNA(Ala) <=> AMP + Diphosphate + L-Alanyl-tRNA (R03038, EC 6.1.1.7). Catalysed by alanyl-tRNA synthetase: alaS (K3U27_05545).
* L-Arginine => L-Arginyl-tRNA(Arg). ATP + L-Arginine + tRNA(Arg) <=> AMP + Diphosphate + L-Arginyl-tRNA(Arg) (R03646, EC 6.1.1.19). Catalysed by arginyl-tRNA synthetase: argS (K3U27_00745).
* L-Asparagine => L-Asparaginyl-tRNA(Asn). ATP + L-Asparagine + tRNA(Asn) <=> AMP + Diphosphate + L-Asparaginyl-tRNA(Asn) (R03648, EC 6.1.1.22). Catalysed by asparaginyl-tRNA synthetase: asnS (K3U27_04800).
* L-Asparaginyl-tRNA(Asn) => L-Aspartyl-tRNA(Asn). L-Asparaginyl-tRNA(Asn) + L-Glutamate + Orthophosphate + ADP <=> L-Aspartyl-tRNA(Asn) + L-Glutamine + ATP + H2O (R04212, EC 6.3.5.6). Catalysed by aspartyl-tRNA(Asn)/glutamyl-tRNA(Gln) amidotransferase subunit A: gatA (K3U27_12630); aspartyl-tRNA(Asn)/glutamyl-tRNA(Gln) amidotransferase subunit B: gatB (K3U27_12635); aspartyl-tRNA(Asn)/glutamyl-tRNA(Gln) amidotransferase subunit C: gatC (K3U27_12625).
* L-Cysteine => L-Cysteinyl-tRNA(Cys). ATP + L-Cysteine + tRNA(Cys) <=> AMP + Diphosphate + L-Cysteinyl-tRNA(Cys) (R03650, EC 6.1.1.16). Catalysed by cysteinyl-tRNA synthetase: cysS (K3U27_00065).
* L-Glutamate => L-Glutamyl-tRNA(Gln). ATP + L-Glutamate + tRNA(Gln) <=> AMP + Diphosphate + L-Glutamyl-tRNA(Gln) (R03651, EC 6.1.1.24). Catalysed by nondiscriminating glutamyl-tRNA synthetase: gltX (K3U27_00055).
* Glutaminyl-tRNA => L-Glutamyl-tRNA(Gln). Glutaminyl-tRNA + L-Glutamate + Orthophosphate + ADP <=> L-Glutamyl-tRNA(Gln) + L-Glutamine + ATP + H2O (R03905, EC 6.3.5.7). Catalysed by aspartyl-tRNA(Asn)/glutamyl-tRNA(Gln) amidotransferase subunit A: gatA; aspartyl-tRNA(Asn)/glutamyl-tRNA(Gln) amidotransferase subunit B: gatB; aspartyl-tRNA(Asn)/glutamyl-tRNA(Gln) amidotransferase subunit C: gatC.
* Glycine => Glycyl-tRNA(Gly). ATP + Glycine + tRNA(Gly) <=> AMP + Diphosphate + Glycyl-tRNA(Gly) (R03654, EC 6.1.1.14). Catalysed by glycyl-tRNA synthetase: K3U27_05300.
* L-Histidine => L-Histidyl-tRNA(His). ATP + L-Histidine + tRNA(His) <=> AMP + Diphosphate + L-Histidyl-tRNA(His) (R03655, EC 6.1.1.21). Catalysed by histidyl-tRNA synthetase: hisS (K3U27_05615).
* L-Isoleucine => L-Isoleucyl-tRNA(Ile). ATP + L-Isoleucine + tRNA(Ile) <=> AMP + Diphosphate + L-Isoleucyl-tRNA(Ile) (R03656, EC 6.1.1.5). Catalysed by isoleucyl-tRNA synthetase: ileS (K3U27_03465).
* L-Leucine => L-Leucyl-tRNA. ATP + L-Leucine + tRNA(Leu) <=> AMP + Diphosphate + L-Leucyl-tRNA (R03657, EC 6.1.1.4). Catalysed by leucyl-tRNA synthetase: leuS (K3U27_06315).
* L-Lysine => L-Lysyl-tRNA. ATP + L-Lysine + tRNA(Lys) <=> AMP + Diphosphate + L-Lysyl-tRNA (R03658, EC 6.1.1.6). Catalysed by lysyl-tRNA synthetase, class II: lysS (K3U27_13395).
* L-Methionine => L-Methionyl-tRNA. ATP + L-Methionine + tRNA(Met) <=> AMP + Diphosphate + L-Methionyl-tRNA (R03659, EC 6.1.1.10). Catalysed by methionyl-tRNA synthetase: metG (K3U27_13530).
* L-Methionyl-tRNA + 10-Formyltetrahydrofolate <=> Tetrahydrofolate + N-Formylmethionyl-tRNA (R03940, EC 2.1.2.9). Catalysed by methionyl-tRNA formyltransferase: fmt (K3U27_03585).
* L-Phenylalanine => L-Phenylalanyl-tRNA(Phe). ATP + L-Phenylalanine + tRNA(Phe) <=> AMP + Diphosphate + L-Phenylalanyl-tRNA(Phe) (R03660, EC 6.1.1.20). Catalysed by phenylalanyl-tRNA synthetase alpha chain: pheS (K3U27_03245); phenylalanyl-tRNA synthetase beta chain: pheT (K3U27_03250).
* L-Serine => L-Seryl-tRNA(Ser). ATP + L-Serine + tRNA(Ser) <=> AMP + Diphosphate + L-Seryl-tRNA(Ser) (R03662, EC 6.1.1.11). Catalysed by seryl-tRNA synthetase: serS (K3U27_10840).
* L-Threonine => L-Threonyl-tRNA(Thr). ATP + L-Threonine + tRNA(Thr) <=> AMP + Diphosphate + L-Threonyl-tRNA(Thr) (R03663, EC 6.1.1.3). Catalysed by threonyl-tRNA synthetase: thrS (K3U27_05950).
* L-Tryptophan => L-Tryptophanyl-tRNA(Trp). ATP + L-Tryptophan + tRNA(Trp) <=> AMP + Diphosphate + L-Tryptophanyl-tRNA(Trp) (R03664, EC 6.1.1.2). Catalysed by tryptophanyl-tRNA synthetase: trpS (K3U27_02585).
* L-Aspartate => L-Aspartyl-tRNA(Asp). tRNA(Asp) + L-Aspartate + ATP <=> L-Aspartyl-tRNA(Asp) + Diphosphate + AMP (R05577, EC 6.1.1.12). Catalysed by aspartyl-tRNA synthetase: aspS (K3U27_05610).
* L-Glutamate => L-Glutamyl-tRNA(Glu). tRNA(Glu) + L-Glutamate + ATP <=> L-Glutamyl-tRNA(Glu) + Diphosphate + AMP (R05578, EC 6.1.1.24). Catalysed by nondiscriminating glutamyl-tRNA synthetase: gltX.
* L-Serine => L-Seryl-tRNA(Sec). ATP + L-Serine + tRNA(Sec) <=> AMP + Diphosphate + L-Seryl-tRNA(Sec) (R08218, EC 6.1.1.11). Catalysed by seryl-tRNA synthetase: serS.

[Other genes on the map]
* K3U27_06840: tRNA-Asn [K14220]
* K3U27_13340: tRNA-Glu [K14224]
* K3U27_06855: tRNA-Phe [K14231]
* K3U27_07120: tRNA-Trp [K14235]
